A KEGG organism pathway
Organism: Candidatus Riesia pediculischaeffi (Prokaryotes > Bacteria > Enterobacteria > Riesia)
Derived from the reference map by orthology, which does not show that the pathway is active here.
Only part of this genome's gene assignments is listed here.

## Reactions
N-Acetyl-alpha-D-glucosamine 1-phosphate => UDP-N-acetyl-alpha-D-glucosamine. UTP + N-Acetyl-alpha-D-glucosamine 1-phosphate <=> Diphosphate + UDP-N-acetyl-alpha-D-glucosamine (R00416, EC 2.7.7.23). Catalysed by bifunctional UDP-N-acetylglucosamine pyrophosphorylase / glucosamine-1-phosphate N-acetyltransferase: glmU (AOQ87_02170).

This pathway is O-Antigen nucleotide sugar biosynthesis - Candidatus Riesia pediculischaeffi.
KEGG pathway rped00541
Class: Metabolism > Glycan biosynthesis and metabolism
